Organism: Tepidanaerobacter syntrophicus. Proteins placed by automatic annotation (unreviewed entries).

Member: 6-carboxytetrahydropterin synthase (EC 4.1.2.50). Genes: TSYNT_8148 (A0A0U9HMP0)
  7,8-dihydroneopterin 3'-triphosphate + H2O = 6-carboxy-5,6,7,8-tetrahydropterin + triphosphate + acetaldehyde + 2 H(+) [RHEA:27966]

Pathway: 7-cyano-7-deazaguanine biosynthesis (purine metabolism) in Tepidanaerobacter syntrophicus.
